# Terpenoid backbone biosynthesis - Natronomonas halophila
KEGG pathway nho00900
Organism: Natronomonas halophila (Prokaryotes > Archaea > Methanobacteriota > Natronomonas)
Genes are placed on KEGG's reference pathway by orthology. The organism may not use every step.
Class: Metabolism > Metabolism of terpenoids and polyketides

Terpenoids, also known as isoprenoids, are a large class of natural products consisting of isoprene (C5) units. There are two biosynthetic pathways, the mevalonate pathway and the non-mevalonate pathway or the MEP/DOXP pathway, for the terpenoid building blocks: isopentenyl diphosphate (IPP) and dimethylallyl diphosphate (DMAPP). The action of prenyltransferases then generates higher-order building blocks: geranyl diphosphate (GPP), farsenyl diphosphate (FPP), and geranylgeranyl diphosphate (GGPP), which are the precursors of monoterpenoids (C10), sesquiterpenoids (C15), and diterpenoids (C20), respectively. Condensation of these building blocks gives rise to the precursors of sterols (C30) and carotenoids (C40). The MEP/DOXP pathway is absent in higher animals and fungi, but in green plants the MEP/DOXP and mevalonate pathways co-exist in separate cellular compartments. The MEP/DOXP pathway, operating in the plastids, is responsible for the formation of essential oil monoterpenes and linalyl acetate, some sesquiterpenes, diterpenes, and carotenoids and phytol. The mevalonate pathway, operating in the cytosol, gives rise to triterpenes, sterols, and most sesquiterpenes.

## C5 isoprenoid biosynthesis, mevalonate pathway, archaea (module M00849, complete in this genome)
(1) Acetyl-CoA <=> Acetoacetyl-CoA. 2 Acetyl-CoA <=> CoA + Acetoacetyl-CoA (R00238, EC 2.3.1.9). Catalysed by acetyl-CoA C-acetyltransferase: HWV23_05045, HWV23_15115, HWV23_16210, HWV23_01085.
(2) Acetoacetyl-CoA + Acetyl-CoA => (S)-3-Hydroxy-3-methylglutaryl-CoA. (S)-3-Hydroxy-3-methylglutaryl-CoA + CoA <=> Acetyl-CoA + H2O + Acetoacetyl-CoA (R01978, EC 2.3.3.10). Catalysed by hydroxymethylglutaryl-CoA synthase: HWV23_16205, HWV23_03075.
(3) (S)-3-Hydroxy-3-methylglutaryl-CoA => (R)-Mevalonate. (R)-Mevalonate + CoA + 2 NADP+ <=> (S)-3-Hydroxy-3-methylglutaryl-CoA + 2 NADPH + 2 H+ (R02082, EC 1.1.1.34). Catalysed by hydroxymethylglutaryl-CoA reductase (NADPH): HWV23_05615, hmgA (HWV23_13980).
(4) (R)-Mevalonate => (R)-5-Phosphomevalonate. ATP + (R)-Mevalonate <=> ADP + (R)-5-Phosphomevalonate (R02245, EC 2.7.1.36). Catalysed by mevalonate kinase: mvk (HWV23_00005).
(5) (R)-5-Phosphomevalonate => trans-Anhydromevalonate 5-phosphate. Reaction R12894. No gene is listed for this step.
(6) trans-Anhydromevalonate 5-phosphate => Isopentenyl phosphate. Reaction R12895. No gene is listed for this step.
  Alternative to steps 5-6: (R)-5-Phosphomevalonate => Isopentenyl phosphate. (R)-5-Phosphomevalonate + ATP <=> Isopentenyl phosphate + ADP + Orthophosphate + CO2 (R10561, EC 4.1.1.99). Catalysed by phosphomevalonate decarboxylase: HWV23_04855.
(7) From the product of step 3: (R)-Mevalonate => (R)-Mevalonate 3-phosphate. Reaction R10779. No gene is listed for this step.
(8) (R)-Mevalonate 3-phosphate => (R)-Mevalonate 3,5-bisphosphate. Reaction R10780. No gene is listed for this step.
(9) (R)-Mevalonate 3,5-bisphosphate => Isopentenyl phosphate. Reaction R10781. No gene is listed for this step.
(10) Isopentenyl phosphate => Isopentenyl diphosphate. ATP + Isopentenyl phosphate <=> ADP + Isopentenyl diphosphate (R10093, EC 2.7.4.26). Catalysed by isopentenyl phosphate kinase: HWV23_00010.
(11) Isopentenyl diphosphate <=> Dimethylallyl diphosphate (R01123, EC 5.3.3.2). Catalysed by isopentenyl-diphosphate Delta-isomerase: HWV23_00495.

## C10-C20 isoprenoid biosynthesis, bacteria (module M00364, complete in this genome)
(1) Dimethylallyl diphosphate + Isopentenyl diphosphate => Geranyl diphosphate. Dimethylallyl diphosphate + Isopentenyl diphosphate <=> Diphosphate + Geranyl diphosphate (R01658, EC 2.5.1.1). Catalysed by geranylgeranyl diphosphate synthase, type I: HWV23_06430, HWV23_13495, HWV23_00915.
(2) Geranyl diphosphate + Isopentenyl diphosphate => trans,trans-Farnesyl diphosphate. Geranyl diphosphate + Isopentenyl diphosphate <=> Diphosphate + trans,trans-Farnesyl diphosphate (R02003, EC 2.5.1.10). Catalysed by geranylgeranyl diphosphate synthase, type I: HWV23_06430, HWV23_13495, HWV23_00915.
(3) trans,trans-Farnesyl diphosphate + Isopentenyl diphosphate => Geranylgeranyl diphosphate. trans,trans-Farnesyl diphosphate + Isopentenyl diphosphate <=> Diphosphate + Geranylgeranyl diphosphate (R02061, EC 2.5.1.29). Catalysed by geranylgeranyl diphosphate synthase, type I: HWV23_06430, HWV23_13495, HWV23_00915.

## Further reactions
  trans,trans-Farnesyl diphosphate => di-trans,poly-cis-Undecaprenyl diphosphate. trans,trans-Farnesyl diphosphate + 8 Isopentenyl diphosphate <=> di-trans,poly-cis-Undecaprenyl diphosphate + 8 Diphosphate (R06447, EC 2.5.1.31). Catalysed by undecaprenyl diphosphate synthase: HWV23_03160.
  Geranylgeranyl diphosphate => tritrans,heptacis-Undecaprenyl diphosphate. Geranylgeranyl diphosphate + 7 Isopentenyl diphosphate <=> 7 Diphosphate + tritrans,heptacis-Undecaprenyl diphosphate (R09730, EC 2.5.1.89). Catalysed by tritrans,polycis-undecaprenyl-diphosphate synthase [geranylgeranyl-diphosphate specific]: uppS (HWV23_03155).

## Compounds on the reference map, across all species
Pyruvate; Acetyl-CoA; D-Glyceraldehyde 3-phosphate; Isopentenyl diphosphate; Dimethylallyl diphosphate; Acetoacetyl-CoA; Geranyl diphosphate; Geranylgeranyl diphosphate; (S)-3-Hydroxy-3-methylglutaryl-CoA; (R)-Mevalonate; trans,trans-Farnesyl diphosphate; (R)-5-Phosphomevalonate; (2E,6E)-Farnesol; (R)-5-Diphosphomevalonate; all-trans-Hexaprenyl diphosphate; cis-1,4-Polyisoprene; 2-trans,6-trans-Farnesal; all-trans-Nonaprenyl diphosphate; all-trans-Octaprenyl diphosphate; all-trans-Heptaprenyl diphosphate; Protein C-terminal S-farnesyl-L-cysteine; di-trans,poly-cis-Undecaprenyl diphosphate; Protein C-terminal S-farnesyl-L-cysteine methyl ester; Phytyl diphosphate; ditrans,polycis-Polyprenyl diphosphate; Polyprenol; 2-C-Methyl-D-erythritol 4-phosphate; 4-(Cytidine 5'-diphospho)-2-C-methyl-D-erythritol; 2-Phospho-4-(cytidine 5'-diphospho)-2-C-methyl-D-erythritol; 1-Deoxy-D-xylulose 5-phosphate; 2-C-Methyl-D-erythritol 2,4-cyclodiphosphate; 1-Hydroxy-2-methyl-2-butenyl 4-diphosphate; Isoprene; 2-cis,6-trans-Farnesyl diphosphate; all-trans-Decaprenyl diphosphate; trans,octacis-Decaprenyl diphosphate; Farnesylcysteine; 2-cis,6-cis-Farnesyl diphosphate; tritrans,heptacis-Undecaprenyl diphosphate; trans,polycis-Polyprenyl diphosphate; S-Farnesyl protein; trans,trans-Farnesyl phosphate; Isopentenyl phosphate; (R)-Mevalonate 3-phosphate; (R)-Mevalonate 3,5-bisphosphate; trans-Anhydromevalonate 5-phosphate

## Modules complete in this genome
  C10-C20 isoprenoid biosynthesis, bacteria (M00364)
  C10-C20 isoprenoid biosynthesis, archaea (M00365)
  C5 isoprenoid biosynthesis, mevalonate pathway, archaea (M00849)

## Related pathways
  Glycolysis / Gluconeogenesis; Ubiquinone and other terpenoid-quinone biosynthesis; Cysteine and methionine metabolism; Carotenoid biosynthesis
